Organism: Ceratophyllum demersum
Source: MapMan bin assignment (PLAZA 5.0)

Receptor protein (2):
CDE02G4327, CDE09G0467

Transducer (2):
CDE05G0205, CDE05G3464

Substrate adaptor of SCF ubiquitin ligase (3):
CDE04G3464, CDE05G0636, CDE07G1639

MapMan bin: Phytohormone action > gibberellin > perception and signal transduction
Identifier: 11.6.2
Parent bin: Phytohormone action > gibberellin
Child terms with annotated genes: Phytohormone action > gibberellin > perception and signal transduction > receptor protein (GID1) (2); Phytohormone action > gibberellin > perception and signal transduction > signal transducer (DELLA) (2); Phytohormone action > gibberellin > perception and signal transduction > substrate adaptor of SCF ubiquitin ligase (SLY) (3)
